Pentose phosphate pathway in Pelodictyon luteolum DSM 273

Class: Carbohydrate degradation. Proteins placed by automatic annotation (unreviewed entries).

Sub-pathway: D-ribulose 5-phosphate from D-glucose 6-phosphate (oxidative stage)
Step 1 of 3: glucose-6-phosphate dehydrogenase (NADP(+)) (EC 1.1.1.49); glucose-6-phosphate dehydrogenase [NAD(P)(+)] (EC 1.1.1.363). Genes: zwf (Plut_0307, Q3B636)
  D-glucose 6-phosphate + NADP(+) = 6-phospho-D-glucono-1,5-lactone + NADPH + H(+) [RHEA:15841]
Step 2 of 3: 6-phosphogluconolactonase (EC 3.1.1.31). Genes: pgl (Plut_0308, Q3B635)
  6-phospho-D-glucono-1,5-lactone + H2O = 6-phospho-D-gluconate + H(+) [RHEA:12556]
